Protein neddylation in Diaporthe ampelina

Class: Protein modification. Proteins placed by automatic annotation (unreviewed entries).

Other members. Genes: UCDDA912_g05920 (A0A0G2FI39), UCDDA912_g03969 (A0A0G2I894)
